Glycolysis / Gluconeogenesis in Chondromyces crocatus Cm c5
Subsystem of EMBL GEMs Chondromyces crocatus Cm c5, a genome-scale metabolic model of Chondromyces crocatus Cm c5. It holds 21 reactions and 33 genes.
The model file names no subsystems; reactions are grouped by the subsystem or pathway that their identifiers have in BiGG, VMH, KEGG or MetaCyc, so a group may be only a fragment of its pathway.

- Ethanol + NADP+ <=> Acetaldehyde + H+ + NADPH in the cytosol. Alcohol dehydrogenase (ethanol, NADP) (EC 1.1.1.1, 1.1.1.184, 1.1.1.2), encoded by WP_050430448.1 or WP_050435402.1.
- D-Glycerate 2-phosphate <=> H2O + Phosphoenolpyruvate in the cytosol. Enolase (EC 4.2.1.11), encoded by WP_050435486.1.
- ADP + H+ + Phosphoenolpyruvate => ATP + Pyruvate in the cytosol. Pyruvate kinase (EC 2.7.1.40), encoded by WP_050431699.1 or WP_050433655.1 or WP_050434763.1.
- ATP + H2O + Pyruvate => AMP + 2 H+ + Phosphoenolpyruvate + Phosphate in the cytosol. Phosphoenolpyruvate synthase (EC 2.7.9.2), encoded by WP_050432502.1 or WP_050434783.1 or WP_063796491.1 or WP_082363303.1.
- NAD+ + Dihydrolipolprotein => H+ + NADH + Lipoylprotein in the cytosol. Glycine-cleavage complex (EC 1.8.1.4), no gene assigned.
- ATP + D-Glucose => ADP + D-Glucose 6-phosphate + H+ in the cytosol. Hexokinase (D-glucose:ATP) (EC 2.7.1.2), encoded by WP_082362679.1.
- D-Glucose 6-phosphate <=> D-Fructose 6-phosphate in the cytosol. Glucose-6-phosphate isomerase (EC 5.3.1.9), encoded by WP_050431299.1.
- ATP + D-Fructose 6-phosphate => ADP + D-Fructose 1,6-bisphosphate + H+ in the cytosol. Phosphofructokinase (EC 2.7.1.11), encoded by WP_050434665.1.
- D-Fructose 1,6-bisphosphate <=> Dihydroxyacetone phosphate + Glyceraldehyde 3-phosphate in the cytosol. Fructose-bisphosphate aldolase (EC 4.1.2.13), encoded by WP_050429970.1 or WP_050433576.1.
- Dihydroxyacetone phosphate <=> Glyceraldehyde 3-phosphate in the cytosol. Triose-phosphate isomerase (EC 5.3.1.1), encoded by WP_050435781.1 or WP_050435782.1.
- Glyceraldehyde 3-phosphate + NAD+ + Phosphate <=> 3-Phospho-D-glyceroyl phosphate + H+ + NADH in the cytosol. Glyceraldehyde-3-phosphate dehydrogenase (EC 1.2.1.59), encoded by WP_050429862.1.
- 3-Phospho-D-glycerate + ATP <=> 3-Phospho-D-glyceroyl phosphate + ADP in the cytosol. Phosphoglycerate kinase (EC 2.7.2.3), encoded by WP_050435781.1.
- D-Fructose 1,6-bisphosphate + H2O => D-Fructose 6-phosphate + Phosphate in the cytosol. Fructose-bisphosphatase (EC 3.1.3.11), encoded by WP_082362925.1.
- GTP + Oxaloacetate => CO2 + GDP + Phosphoenolpyruvate in the cytosol. PEPCK re (EC 4.1.1.32), encoded by WP_050432068.1.
- D-Glycerate 2-phosphate <=> 3-Phospho-D-glycerate in the cytosol. Phosphoglycerate mutase (EC 5.4.2.12), encoded by WP_050430239.1 or WP_050430955.1 or WP_050433310.1 or WP_050433514.1.
- Glycogen => Branching glycogen in the cytosol. 1,4-alpha-glucan branching enzyme (glycogen -> bglycogen) (EC 2.4.1.18), encoded by WP_063796370.1.
- Branching glycogen + Phosphate => D-Glucose 1-phosphate in the cytosol. Glycogen phosphorylase (EC 2.4.1.1), encoded by WP_082362627.1.
- ATP + D-Glucose 1-phosphate + H+ => ADPglucose + Diphosphate in the cytosol. Glucose-1-phosphate adenylyltransferase (EC 2.7.7.27), encoded by WP_050435251.1.
- ADPglucose => ADP + Glycogen + H+ in the cytosol. Glycogen synthase (ADPGlc) (EC 2.4.1.21), encoded by WP_050430315.1 or WP_050432569.1 or WP_063796393.1.
- Glycogen + Phosphate => D-Glucose 1-phosphate in the cytosol. Glycogen phosphorylase, encoded by WP_063796370.1 or WP_063796447.1 or WP_082362627.1.
- Branching glycogen => Glycogen in the cytosol. Glycogen debranching enzyme (bglycogen -> glycogen) (EC 2.4.1.18), encoded by WP_050433716.1 or WP_082362139.1.

Genes: WP_050430448.1, WP_050435402.1, WP_050435486.1, WP_050429970.1, WP_050433576.1, WP_082362925.1, WP_050429862.1, WP_063796370.1, WP_063796447.1, WP_082362627.1, WP_050430315.1, WP_050432569.1, WP_063796393.1, WP_050433716.1, WP_082362139.1, WP_050435251.1, WP_082362679.1, WP_050432068.1, WP_050434665.1, WP_050431299.1, WP_050435781.1, WP_050430239.1, WP_050430955.1, WP_050433310.1, WP_050433514.1, WP_050432502.1, WP_050434783.1, WP_063796491.1, WP_082363303.1, WP_050431699.1, WP_050433655.1, WP_050434763.1, WP_050435782.1